Pentose phosphate pathway - Geothrix sp. PMB-07
KEGG pathway gep00030
Organism: Geothrix sp. PMB-07 (Prokaryotes > Bacteria > Acidobacteriota > Geothrix)
Projected from a reference pathway through KEGG orthologs, so not all of it need apply to this organism.
Only part of this genome's gene assignments is listed here.
Class: Metabolism > Carbohydrate metabolism

The pentose phosphate pathway is a process of glucose turnover that produces NADPH as reducing equivalents and pentoses as essential parts of nucleotides. There are two different phases in the pathway. One is irreversible oxidative phase in which glucose-6P is converted to ribulose-5P by oxidative decarboxylation, and NADPH is generated. The other is reversible non-oxidative phase in which phosphorylated sugars are interconverted to generate xylulose-5P, ribulose-5P, and ribose-5P. Phosphoribosyl pyrophosphate (PRPP) formed from ribose-5P is an activated compound used in the biosynthesis of histidine and purine/pyrimidine nucleotides. This pathway map also shows the Entner-Doudoroff pathway where 6-P-gluconate is dehydrated and then cleaved into pyruvate and glyceraldehyde-3P.

Entner-Doudoroff pathway, glucose-6P => glyceraldehyde-3P + pyruvate (module M00008, complete in this genome):
(1) beta-D-Glucose 6-phosphate => D-Glucono-1,5-lactone 6-phosphate. beta-D-Glucose 6-phosphate + NADP+ <=> D-Glucono-1,5-lactone 6-phosphate + NADPH + H+ (R02736, EC 1.1.1.363, 1.1.1.49). Catalysed by glucose-6-phosphate 1-dehydrogenase: zwf (Q9293_18455).
(2) D-Glucono-1,5-lactone 6-phosphate => 6-Phospho-D-gluconate. D-Glucono-1,5-lactone 6-phosphate + H2O <=> 6-Phospho-D-gluconate (R02035, EC 3.1.1.31). Catalysed by 6-phosphogluconolactonase: pgl (Q9293_18450).
(3) 6-Phospho-D-gluconate => 2-Dehydro-3-deoxy-6-phospho-D-gluconate. 6-Phospho-D-gluconate <=> 2-Dehydro-3-deoxy-6-phospho-D-gluconate + H2O (R02036, EC 4.2.1.12). Catalysed by phosphogluconate dehydratase: edd (Q9293_18460).
(4) 2-Dehydro-3-deoxy-6-phospho-D-gluconate <=> D-Glyceraldehyde 3-phosphate + Pyruvate (R05605, EC 4.1.2.14). Catalysed by 2-dehydro-3-deoxyphosphogluconate aldolase / (4S)-4-hydroxy-2-oxoglutarate aldolase: Q9293_18465.

Pentose phosphate pathway, non-oxidative phase, fructose-6P => ribose-5P (module M00007, complete in this genome):
(1) D-Fructose 6-phosphate + D-Glyceraldehyde 3-phosphate <=> D-Erythrose 4-phosphate + D-Xylulose 5-phosphate. Reaction R01067.
(2) D-Erythrose 4-phosphate + D-Fructose 6-phosphate <=> Sedoheptulose 7-phosphate + D-Glyceraldehyde 3-phosphate. Sedoheptulose 7-phosphate + D-Glyceraldehyde 3-phosphate <=> D-Erythrose 4-phosphate + D-Fructose 6-phosphate (R08575, EC 2.2.1.2). Catalysed by transaldolase: fsa (Q9293_00225), fsa (Q9293_14625).
(3) Sedoheptulose 7-phosphate + D-Glyceraldehyde 3-phosphate <=> D-Ribose 5-phosphate + D-Xylulose 5-phosphate. Reaction R01641.
(4) D-Xylulose 5-phosphate <=> D-Ribulose 5-phosphate. D-Ribulose 5-phosphate <=> D-Xylulose 5-phosphate (R01529, EC 5.1.3.1). Catalysed by ribulose-phosphate 3-epimerase: rpe (Q9293_10405).
(5) D-Ribulose 5-phosphate <=> D-Ribose 5-phosphate. D-Ribose 5-phosphate <=> D-Ribulose 5-phosphate (R01056, EC 5.3.1.6). Catalysed by ribose 5-phosphate isomerase B: Q9293_00610.

Pentose phosphate pathway (Pentose phosphate cycle) (module M00004, partly present):
(1) beta-D-Glucose 6-phosphate => D-Glucono-1,5-lactone 6-phosphate. Reaction R02736 (zwf), as in step 1 of module M00008. Alternatively: beta-D-Glucose 6-phosphate + NAD+ <=> D-Glucono-1,5-lactone 6-phosphate + NADH + H+ (R10907, EC 1.1.1.363). Catalysed by glucose-6-phosphate 1-dehydrogenase: zwf.
(2) D-Glucono-1,5-lactone 6-phosphate => 6-Phospho-D-gluconate. Reaction R02035 (pgl), as in step 2 of module M00008.
(3) 6-Phospho-D-gluconate => D-Ribulose 5-phosphate. Reaction R01528 or R10221.
(4) D-Ribulose 5-phosphate <=> D-Xylulose 5-phosphate. Reaction R01529 (rpe), as in step 4 of module M00007.
(5) From the product of step 3: D-Ribulose 5-phosphate <=> D-Ribose 5-phosphate. Reaction R01056 (Q9293_00610), as in step 5 of module M00007.
(6) D-Ribose 5-phosphate + D-Xylulose 5-phosphate <=> Sedoheptulose 7-phosphate + D-Glyceraldehyde 3-phosphate. Reaction R01641.
(7) Sedoheptulose 7-phosphate + D-Glyceraldehyde 3-phosphate <=> D-Erythrose 4-phosphate + D-Fructose 6-phosphate. Reaction R08575 (fsa), as in step 2 of module M00007.
(8) D-Erythrose 4-phosphate + D-Xylulose 5-phosphate <=> D-Fructose 6-phosphate + D-Glyceraldehyde 3-phosphate. Reaction R01067.
(9) D-Fructose 6-phosphate <=> alpha-D-Glucose 6-phosphate. alpha-D-Glucose 6-phosphate <=> D-Fructose 6-phosphate (R13199, EC 5.3.1.9). Catalysed by glucose-6-phosphate isomerase: Q9293_16280.
(10) alpha-D-Glucose 6-phosphate <=> beta-D-Glucose 6-phosphate (R02739, EC 5.3.1.9). Catalysed by glucose-6-phosphate isomerase: Q9293_16280.

Formaldehyde assimilation, ribulose monophosphate pathway (module M00345, partly present):
(1) D-Ribulose 5-phosphate + Formaldehyde <=> D-arabino-Hex-3-ulose 6-phosphate. Reaction R05338.
(2) D-arabino-Hex-3-ulose 6-phosphate <=> D-Fructose 6-phosphate. Reaction R05339.
(3) D-Fructose 6-phosphate => D-Fructose 1,6-bisphosphate. ATP + D-Fructose 6-phosphate <=> ADP + D-Fructose 1,6-bisphosphate (R00756, EC 2.7.1.11). Catalysed by 6-phosphofructokinase 1: pfkA (Q9293_02155); ATP-dependent phosphofructokinase / diphosphate-dependent phosphofructokinase: Q9293_06510.
(4) D-Fructose 1,6-bisphosphate <=> D-Glyceraldehyde 3-phosphate. D-Fructose 1,6-bisphosphate <=> Glycerone phosphate + D-Glyceraldehyde 3-phosphate (R01068, EC 4.1.2.13). Catalysed by fructose-bisphosphate aldolase, class II: fbaA (Q9293_06515); fructose-bisphosphate aldolase, class I: Q9293_09955.

Further reactions:
  D-Fructose 6-phosphate <=> D-Fructose 1,6-bisphosphate. Diphosphate + D-Fructose 6-phosphate <=> Orthophosphate + D-Fructose 1,6-bisphosphate (R00764, EC 2.7.1.90). Catalysed by ATP-dependent phosphofructokinase / diphosphate-dependent phosphofructokinase: Q9293_06510.
  D-Fructose 1,6-bisphosphate => D-Fructose 6-phosphate. D-Fructose 1,6-bisphosphate + H2O <=> D-Fructose 6-phosphate + Orthophosphate (R00762, EC 3.1.3.11). Catalysed by fructose-1,6-bisphosphatase II / sedoheptulose-1,7-bisphosphatase: glpX (Q9293_05720).
  alpha-D-Glucose 6-phosphate <=> beta-D-Fructose 6-phosphate (R02740, EC 5.3.1.9). Catalysed by glucose-6-phosphate isomerase: Q9293_16280.
  alpha-D-Ribose 1-phosphate <=> D-Ribose 5-phosphate (R01057, EC 5.4.2.2). Catalysed by phosphoglucomutase: Q9293_10375.
  2-Deoxy-D-ribose 5-phosphate <=> D-Glyceraldehyde 3-phosphate. 2-Deoxy-D-ribose 5-phosphate <=> D-Glyceraldehyde 3-phosphate + Acetaldehyde (R01066, EC 4.1.2.4). Catalysed by deoxyribose-phosphate aldolase: deoC (Q9293_02090).

Modules complete in this genome:
  Pentose phosphate pathway, non-oxidative phase, fructose-6P => ribose-5P (M00007)
  Entner-Doudoroff pathway, glucose-6P => glyceraldehyde-3P + pyruvate (M00008)
